RNA biosynthesis > RNA polymerase II-dependent transcription > transcription co-activation > TFIId complex > component TAF8
Sequoiadendron giganteum, MapMan bin assignment (PLAZA 5.0)

Identifier: 15.3.4.2.6
Parent bin: RNA biosynthesis > RNA polymerase II-dependent transcription > transcription co-activation > TFIId complex

Genes assigned to this bin (1):
- SEGI_04608
